Glycogen biosynthesis in Saccharomyces pastorianus

Class: Glycan biosynthesis. Proteins placed by automatic annotation (unreviewed entries).

Member: glycogen(starch) synthase (EC 2.4.1.11). Genes: GSY1_1 (GRS66_001602, A0A6C1DR47), GSY2_1 (GRS66_003573, A0A6C1DVX4), GSY1_2 (GRS66_007322, A0A6C1E8A2), GSY2_2 (GRS66_009470, A0A6C1ECJ4)
  [(1->4)-alpha-D-glucosyl](n) + UDP-alpha-D-glucose = [(1->4)-alpha-D-glucosyl](n+1) + UDP + H(+) [RHEA:18549]
Other members. Genes: GLC3_1 (GRS66_001318, A0A6C1DPX2), GLC3_2 (GRS66_007024, A0A6C1E717)
